Lipoic acid metabolism - Tenacibaculum singaporense
KEGG pathway tsig00785
Organism: Tenacibaculum singaporense (Prokaryotes > Bacteria > Bacteroidota > Tenacibaculum)
Derived from the reference map by orthology, which does not show that the pathway is active here.
Class: Metabolism > Metabolism of cofactors and vitamins

[Pyruvate oxidation, pyruvate => acetyl-CoA (module M00307, complete in this genome)]
(1) Pyruvate + Thiamin diphosphate => 2-(alpha-Hydroxyethyl)thiamine diphosphate. Pyruvate + Thiamin diphosphate <=> 2-(alpha-Hydroxyethyl)thiamine diphosphate + CO2 (R00014, EC 1.2.4.1). Catalysed by pyruvate dehydrogenase E1 component subunit alpha: pdhA (D6T69_13175); pyruvate dehydrogenase E1 component subunit beta: D6T69_04505.
(2) 2-(alpha-Hydroxyethyl)thiamine diphosphate + Enzyme N6-(lipoyl)lysine <=> [Dihydrolipoyllysine-residue acetyltransferase] S-acetyldihydrolipoyllysine + Thiamin diphosphate (R03270, EC 1.2.4.1). Catalysed by pyruvate dehydrogenase E1 component subunit alpha: pdhA; pyruvate dehydrogenase E1 component subunit beta: D6T69_04505.
(3) [Dihydrolipoyllysine-residue acetyltransferase] S-acetyldihydrolipoyllysine => Acetyl-CoA + Enzyme N6-(dihydrolipoyl)lysine. Acetyl-CoA + Enzyme N6-(dihydrolipoyl)lysine <=> CoA + [Dihydrolipoyllysine-residue acetyltransferase] S-acetyldihydrolipoyllysine (R02569, EC 2.3.1.12). Catalysed by pyruvate dehydrogenase E2 component (dihydrolipoyllysine-residue acetyltransferase): D6T69_13180.
* Alternative to steps 1-3: Pyruvate => Acetyl-CoA. Pyruvate + CoA + NAD+ <=> Acetyl-CoA + CO2 + NADH + H+ (R00209, EC 1.2.1.104). Catalysed by pyruvate dehydrogenase E1 component subunit alpha: pdhA; pyruvate dehydrogenase E1 component subunit beta: D6T69_04505; dihydrolipoyl dehydrogenase: lpdA (D6T69_11305), lpdA (D6T69_15140); pyruvate dehydrogenase E2 component (dihydrolipoyllysine-residue acetyltransferase): D6T69_13180.
(4) Enzyme N6-(dihydrolipoyl)lysine <=> Enzyme N6-(lipoyl)lysine. Enzyme N6-(dihydrolipoyl)lysine + NAD+ <=> Enzyme N6-(lipoyl)lysine + NADH + H+ (R07618, EC 1.8.1.4). Catalysed by dihydrolipoyl dehydrogenase: lpdA.

[Lipoic acid biosynthesis, plants and bacteria, octanoyl-ACP => dihydrolipoyl-E2/H (module M00881, complete in this genome)]
(1) Octanoyl-[acp] => [Lipoyl-carrier protein E2]-N6-octanoyl-L-lysine. Octanoyl-[acp] + Lipoyl-carrier protein E2 <=> [Lipoyl-carrier protein E2]-N6-octanoyl-L-lysine + Acyl-carrier protein (R12427, EC 2.3.1.181). Catalysed by lipoyl(octanoyl) transferase: lipB (D6T69_15640).
(2) [Lipoyl-carrier protein E2]-N6-octanoyl-L-lysine => Enzyme N6-(dihydrolipoyl)lysine. [Lipoyl-carrier protein E2]-N6-octanoyl-L-lysine + [Fe-S] cluster scaffold protein carrying a [4Fe-4S]2+ cluster + 2 S-Adenosyl-L-methionine + 2 Reduced [2Fe-2S] ferredoxin + 8 H+ <=> Enzyme N6-(dihydrolipoyl)lysine + [Fe-S] cluster scaffold protein + 2 Hydrogen sulfide + 4 Fe2+ + 2 L-Methionine + 2 5'-Deoxyadenosine + 2 Oxidized [2Fe-2S] ferredoxin (R12423, EC 2.8.1.8). Catalysed by lipoyl synthase: lipA (D6T69_08135).
(3) From the substrate of step 1: Octanoyl-[acp] => [Glycine cleavage system H]-N6-octanoyl-L-lysine. Octanoyl-[acp] + Glycine cleavage system H <=> [Glycine cleavage system H]-N6-octanoyl-L-lysine + Acyl-carrier protein (R12428, EC 2.3.1.181). Catalysed by lipoyl(octanoyl) transferase: lipB.
(4) [Glycine cleavage system H]-N6-octanoyl-L-lysine => Dihydrolipoylprotein. [Glycine cleavage system H]-N6-octanoyl-L-lysine + [Fe-S] cluster scaffold protein carrying a [4Fe-4S]2+ cluster + 2 S-Adenosyl-L-methionine + 2 Reduced [2Fe-2S] ferredoxin + 8 H+ <=> Dihydrolipoylprotein + [Fe-S] cluster scaffold protein + 2 Hydrogen sulfide + 4 Fe2+ + 2 L-Methionine + 2 5'-Deoxyadenosine + 2 Oxidized [2Fe-2S] ferredoxin (R12424, EC 2.8.1.8). Catalysed by lipoyl synthase: lipA.

[Glycine cleavage system (module M00621, complete in this genome)]
(1) Glycine + Lipoylprotein <=> [Protein]-S8-aminomethyldihydrolipoyllysine + CO2 (R03425, EC 1.4.4.2). Catalysed by glycine cleavage system P protein (glycine dehydrogenase): gcvP (D6T69_12500).
(2) [Protein]-S8-aminomethyldihydrolipoyllysine + Tetrahydrofolate <=> Dihydrolipoylprotein + 5,10-Methylenetetrahydrofolate + Ammonia (R04125, EC 2.1.2.10). Catalysed by glycine cleavage system T protein (aminomethyltransferase): gcvT (D6T69_09330).
(3) Dihydrolipoylprotein <=> Lipoylprotein. Dihydrolipoylprotein + NAD+ <=> Lipoylprotein + NADH + H+ (R03815, EC 1.8.1.4). Catalysed by dihydrolipoyl dehydrogenase: lpdA.
(4) From the substrate of step 2: Glycine + Tetrahydrofolate => Ammonia + 5,10-Methylenetetrahydrofolate. Glycine + Tetrahydrofolate + NAD+ <=> 5,10-Methylenetetrahydrofolate + Ammonia + CO2 + NADH + H+ (R01221, EC 1.4.1.27). Catalysed by glycine cleavage system P protein (glycine dehydrogenase): gcvP; dihydrolipoyl dehydrogenase: lpdA; glycine cleavage system T protein (aminomethyltransferase): gcvT; glycine cleavage system H protein: gcvH (D6T69_01620).

[Further reactions]
* 2-Oxoglutarate + Thiamin diphosphate => 3-Carboxy-1-hydroxypropyl-ThPP. 2-Oxoglutarate + Thiamin diphosphate <=> 3-Carboxy-1-hydroxypropyl-ThPP + CO2 (R00621, EC 1.2.4.2). Catalysed by 2-oxoglutarate dehydrogenase E1 component: D6T69_01070.
* 3-Carboxy-1-hydroxypropyl-ThPP + Enzyme N6-(lipoyl)lysine <=> [Dihydrolipoyllysine-residue succinyltransferase] S-succinyldihydrolipoyllysine + Thiamin diphosphate (R03316, EC 1.2.4.2). Catalysed by 2-oxoglutarate dehydrogenase E1 component: D6T69_01070.
* [Dihydrolipoyllysine-residue succinyltransferase] S-glutaryldihydrolipoyllysine => Enzyme N6-(dihydrolipoyl)lysine + Glutaryl-CoA. Glutaryl-CoA + Enzyme N6-(dihydrolipoyl)lysine <=> CoA + [Dihydrolipoyllysine-residue succinyltransferase] S-glutaryldihydrolipoyllysine (R02571, EC 2.3.1.61). Catalysed by 2-oxoglutarate dehydrogenase E2 component (dihydrolipoamide succinyltransferase): odhB (D6T69_01065), D6T69_07455.
* [Dihydrolipoyllysine-residue succinyltransferase] S-succinyldihydrolipoyllysine => Succinyl-CoA + Enzyme N6-(dihydrolipoyl)lysine. Succinyl-CoA + Enzyme N6-(dihydrolipoyl)lysine <=> CoA + [Dihydrolipoyllysine-residue succinyltransferase] S-succinyldihydrolipoyllysine (R02570, EC 2.3.1.61). Catalysed by 2-oxoglutarate dehydrogenase E2 component (dihydrolipoamide succinyltransferase): odhB, D6T69_07455.

[Modules complete in this genome]
* Glycine cleavage system (M00621)
* Pyruvate oxidation, pyruvate => acetyl-CoA (M00307)
* Lipoic acid biosynthesis, plants and bacteria, octanoyl-ACP => dihydrolipoyl-E2/H (M00881)
